Pathway: Retinol metabolism - Drosophila erecta
KEGG pathway der00830
Organism: Drosophila erecta (Eukaryotes > Animals > Insects > Diptera)
Projected from a reference pathway through KEGG orthologs, so not all of it need apply to this organism.
Class: Metabolism > Metabolism of cofactors and vitamins

[Reactions]
- Retinoate => all-trans-Retinoyl-beta-glucuronide. Retinoate + UDP-glucuronate <=> all-trans-Retinoyl-beta-glucuronide + UDP (R02902, EC 2.4.1.17). Catalysed by glucuronosyltransferase: Ugt301D1 (6549292), Ugt49C1 (6547674), 6553711, Ugt307A1 (6541876), 6547627, Ugt36D1 (6549236), Ugt36F1 (6549237), Ugt317A1 (6546655), Ugt36A1 (6540911), Ugt316A1 (6545332), Ugt37C2 (6547752), Ugt35C1 (6551896), Ugt49B2 (6553622), Ugt303A1 (6551877), Ugt304A1 (6551878), Ugt302K1 (6551884), Ugt35D1 (6554744), Ugt36E1 (6549266), Ugt49B1 (6547673), Ugt35A1 (6551879).
- 11-cis-Retinol => 11-cis-Retinyl palmitate. Palmitoyl-CoA + 11-cis-Retinol <=> CoA + 11-cis-Retinyl palmitate (R08381, EC 2.3.1.76). Catalysed by diacylglycerol O-acyltransferase 1: mdy (6547631).
- 9-cis-Retinol <=> 9-cis-Retinal. 9-cis-Retinol + NADP+ <=> 9-cis-Retinal + NADPH + H+ (R08383, EC 1.1.1.-). Catalysed by dehydrogenase/reductase SDR family member 4: Dhrs4 (6544046); retinol dehydrogenase 12: 6542080.
- Retinol <=> Retinal. Retinol + NAD+ <=> Retinal + NADH + H+ (R02124, EC 1.1.1.1, 1.1.1.105). Catalysed by alcohol dehydrogenase: 6540581; S-(hydroxymethyl)glutathione dehydrogenase / alcohol dehydrogenase: Fdh (6551927); all-trans-retinol dehydrogenase (NAD+): 6548958, 6543511.
- Retinol => Retinyl ester. Acyl-CoA + Retinol <=> CoA + Retinyl ester (R02366, EC 2.3.1.76). Catalysed by diacylglycerol O-acyltransferase 1: mdy.
- Retinol <=> Retinyl palmitate. Palmitoyl-CoA + Retinol <=> CoA + Retinyl palmitate (R02367, EC 2.3.1.76). Catalysed by diacylglycerol O-acyltransferase 1: mdy.
- Retinol <=> Retinal. Retinol + NADP+ <=> Retinal + NADPH + H+ (R08379, EC 1.1.1.300). Catalysed by dehydrogenase/reductase SDR family member 4: Dhrs4; retinol dehydrogenase 12: 6542080; retinol dehydrogenase 13: 6542172, 6541232.
